Organism: Embleya hyalina. Proteins placed by automatic annotation (unreviewed entries).

Member: 5-amino-6-(D-ribitylamino)uracil--L-tyrosine 4-hydroxyphenyl transferase (EC 2.5.1.147); 7,8-didemethyl-8-hydroxy-5-deazariboflavin synthase (EC 4.3.1.32). Genes: fbiC (EHYA_06563, A0A401YW53)
  5-amino-6-(D-ribitylamino)uracil + L-tyrosine + S-adenosyl-L-methionine = 5-amino-5-(4-hydroxybenzyl)-6-(D-ribitylimino)-5,6-dihydrouracil + 2-iminoacetate + 5'-deoxyadenosine + L-methionine + H(+) [RHEA:55200]
  5-amino-5-(4-hydroxybenzyl)-6-(D-ribitylimino)-5,6-dihydrouracil + S-adenosyl-L-methionine = 7,8-didemethyl-8-hydroxy-5-deazariboflavin + 5'-deoxyadenosine + L-methionine + NH4(+) + H(+) [RHEA:55204]

Pathway: coenzyme F0 biosynthesis (cofactor biosynthesis) in Embleya hyalina.
